L-serine biosynthesis in Glutamicibacter creatinolyticus

Class: Amino-acid biosynthesis. Proteins placed by automatic annotation (unreviewed entries).

Sub-pathway: L-serine from 3-phospho-D-glycerate
Step 1 of 3: phosphoglycerate dehydrogenase (EC 1.1.1.95); 2-oxoglutarate reductase (EC 1.1.1.399). Genes: GcLGCM259_1189 (A0A5B7WUL0)
  (2R)-3-phosphoglycerate + NAD(+) = 3-phosphooxypyruvate + NADH + H(+) [RHEA:12641]
  (R)-2-hydroxyglutarate + NAD(+) = 2-oxoglutarate + NADH + H(+) [RHEA:49612]
Step 2 of 3: phosphoserine transaminase (EC 2.6.1.52). Genes: serC (GcLGCM259_0464, A0A5B7WSL7)
  O-phospho-L-serine + 2-oxoglutarate = 3-phosphooxypyruvate + L-glutamate [RHEA:14329]
  4-(phosphooxy)-L-threonine + 2-oxoglutarate = (R)-3-hydroxy-2-oxo-4-phosphooxybutanoate + L-glutamate [RHEA:16573]
Step 3 of 3: phosphoserine phosphatase (EC 3.1.3.3). Genes: serB (GcLGCM259_1379, A0A5B7WSM1)
  O-phospho-L-serine + H2O = L-serine + phosphate [RHEA:21208]
  O-phospho-D-serine + H2O = D-serine + phosphate [RHEA:24873]
